# EFNA2
Organism: Sus scrofa

Receptors in cell-cell communication lists:
- EPHA1: listed by ConnectomeDB2025; inferred from the human pair; PMID 22568954
- EPHA10: listed by ConnectomeDB2025; inferred from the human pair; PMID 15777695
- EPHA2: listed by ConnectomeDB2025; inferred from the human pair; PMID 15777695, 22568954, 8755474
- EPHA3: listed by ConnectomeDB2025; inferred from the human pair; PMID 22568954, 9751130
- EPHA4: listed by ConnectomeDB2025; inferred from the human pair; PMID 22568954
- EPHA5: listed by ConnectomeDB2025; inferred from the human pair; PMID 10531456, 22568954
- EPHA6: listed by ConnectomeDB2025; inferred from the human pair; PMID 22568954
- EPHA7: listed by ConnectomeDB2025; inferred from the human pair; PMID 10366629, 22568954
- EPHA8: listed by ConnectomeDB2025; inferred from the human pair; PMID 22568954
- EPHB2: listed by ConnectomeDB2025; inferred from the human pair; PMID 22568954